(R)-pantothenate biosynthesis in Aliicoccus persicus

Class: Cofactor biosynthesis. Proteins placed by automatic annotation (unreviewed entries).

Sub-pathway: (R)-pantoate from 3-methyl-2-oxobutanoate
Step 2 of 2: 2-dehydropantoate 2-reductase (EC 1.1.1.169). Genes: SAMN05192557_0551 (A0A662Z3R8)
  (R)-pantoate + NADP(+) = 2-dehydropantoate + NADPH + H(+) [RHEA:16233]
